(R)-pantothenate biosynthesis in Flaviflexus salsibiostraticola

Class: Cofactor biosynthesis. Proteins placed by automatic annotation (unreviewed entries).

Sub-pathway: (R)-pantoate from 3-methyl-2-oxobutanoate
Step 1 of 2: 3-methyl-2-oxobutanoate hydroxymethyltransferase (EC 2.1.2.11). Genes: panB (EJO69_01085, A0A3Q8WS77)
  (6R)-5,10-methylene-5,6,7,8-tetrahydrofolate + 3-methyl-2-oxobutanoate + H2O = 2-dehydropantoate + (6S)-5,6,7,8-tetrahydrofolate [RHEA:11824]

Sub-pathway: beta-alanine from L-aspartate
Step 1 of 1: aspartate 1-decarboxylase (EC 4.1.1.11). Genes: panD (EJO69_06675, A0A3S8Z933)
  L-aspartate + H(+) = beta-alanine + CO2 [RHEA:19497]

Sub-pathway: (R)-pantothenate from (R)-pantoate and beta-alanine
Step 1 of 1: pantoate--beta-alanine ligase (AMP-forming) (EC 6.3.2.1). Genes: panC (EJO69_06680, A0A3S8Z959)
  (R)-pantoate + beta-alanine + ATP = (R)-pantothenate + AMP + diphosphate + H(+) [RHEA:10912]
